Pantothenate/CoA biosynthesis in Halobacteroides halobius DSM 5150

Genome GCF_000328625.1 (Clostridia); 6 of 13 orthologous groups present.

- PanB, Ketopantoate hydroxymethyltransferase (COG0413; EC 2.1.2.11): HALHA_RS00690 (WP_015325880.1, 268 aa)
- PanD, Aspartate 1-decarboxylase (COG0853; EC 4.1.1.11): HALHA_RS00700 (WP_015325882.1, 115 aa)
- PanC, Pantothenate synthetase (pantoate--beta-alanine ligase, AMP-forming) (COG0414; EC 6.3.2.1): HALHA_RS00695 (WP_015325881.1, 281 aa)
- CoaBC, Phosphopantothenoylcysteine synthetase (COG0452; EC 4.1.1.36;EC 6.3.2.5): HALHA_RS04225 (WP_015326552.1, 402 aa)
- CoaD, Phosphopantetheine adenylyltransferase (COG0669; EC 2.7.7.3): HALHA_RS05940 (WP_015326879.1, 171 aa)
- CoaE, Dephospho-CoA kinase (COG0237; EC 2.7.1.24): HALHA_RS02170 (WP_015326153.1, 198 aa)
Not found in this genome: PanE (COG1893), GadA (COG0076), aPPS (COG1701), CoaA (COG1072), PanK (COG5146), PoK (COG1829), CAB4 (COG1019)
